Organism: Zea mays
Source: MapMan bin assignment (PLAZA 5.0)

Genes assigned to this bin (2):
- LOC100284147 (small nuclear ribonucleoprotein F)
- LOC100285502 (small nuclear ribonucleoprotein F)

MapMan bin: RNA processing > pre-mRNA splicing > U1/U2/U4/U5-associated Sm accessory ribonucleoprotein complex > component Sm-F
Identifier: 16.2.2.6
Parent bin: RNA processing > pre-mRNA splicing > U1/U2/U4/U5-associated Sm accessory ribonucleoprotein complex
